Gut microbiome atlas model msp_1985: Reactions with no subsystem (part 1 of 3)
Organism: unclassified Ruminococcus (metagenomic species pangenome msp_1985)
403 reactions.

- NADH + H+ + CoA-disulfide -> NAD + 2 CoA in the cytosol. CoA:NAD+ oxidoreductase (EC 1.8.1.14), no gene assigned.
- Phosphate + PPi -> H2O + Triphosphate in the cytosol. Triphosphate phosphohydrolase (EC 3.6.1.25, 3.6.1.1), no gene assigned.
- ADP + H+ + Triphosphate -> ATP + PPi in the cytosol. ATP:polyphosphate phosphotransferase (EC 2.7.4.1), no gene assigned.
- AMP + H+ + Triphosphate <-> ADP + PPi in the cytosol. adenylate kinase (Inorganic triphosphate) (EC 2.7.4.3), no gene assigned.
- H2O + Adenosine 3-5-bisphosphate -> Phosphate + AMP + H+ in the cytosol. Adenosine 3',5'-bisphosphate 3'(2')-phosphohydrolase (EC 3.1.3.7), no gene assigned.
- NH3 + S-Inosyl-L-homocysteine -> H2O + S-Adenosyl-homocysteine + H+ in the cytosol. S-Adenosyl-L-homocysteine aminohydrolase (EC 3.5.4.28), no gene assigned.
- 2 S-Adenosyl-L-methionine + UroporphyrinogenIII <-> 2 S-Adenosyl-homocysteine + 4 H+ + Sirohydrochlorin in the cytosol. uroporphyrinogen methyltransferase (EC 2.1.1.107), no gene assigned.
- Fe2+ + Sirohydrochlorin <-> 2 H+ + Siroheme in the cytosol. sirohydrochlorin ferrochelatase, no gene assigned.
- 54.613 H2O + 59.98 ATP + 0.001787 NAD + 4.5e-05 NADH + 0.000335 NADPH + 0.000112 NADP + 0.000168 CoA + 0.01128 NH3 + 0.000223 FAD + 0.000223 Pyridoxal phosphate + 0.000223 S-Adenosyl-L-methionine + 0.000279 Acetyl-CoA + 0.2557 L-Glutamate + 0.000223 Heme + 0.003008 Mn2+ + 0.5953 Glycine + 0.003008 Zn2+ + 0.4991 L-Alanine + 0.2091 GTP + 0.3334 L-Lysine + 0.2342 L-Aspartate + 0.000223 GSH + 0.00376 Sulfate + 0.2874 L-Arginine + 0.1298 CTP + 0.2557 L-Glutamine + 0.2097 L-Serine + 0.000223 TPP + 0.003008 Cu2+ + 0.1493 L-Methionine + 0.1401 UTP + 0.004512 Ca2+ + 0.05523 L-Tryptophan + 0.18 L-Phenylalanine + 0.134 L-Tyrosine + 3.1e-05 Malonyl-CoA + 9.8e-05 Succinyl-CoA + 0.08899 L-Cysteine + 0.000223 Tetrahydrofolate + 0.004512 Cl- + 0.4378 L-Leucine + 0.02481 dATP + 0.03327 Putrescine + 0.0921 L-Histidine + 0.000223 5-10-Methylenetetrahydrofolate + 0.2148 L-Proline + 0.2342 L-Asparagine + 0.003008 Co2+ + 0.4119 L-Valine + 0.2465 L-Threonine + 0.000223 10-Formyltetrahydrofolate + 0.000223 Chorismate + 0.000223 Riboflavin + 0.02561 dGTP + 0.007519 Mg + 0.006744 Spermidine + 0.2823 L-Isoleucine + 0.000223 5-Methyltetrahydrofolate + 0.02561 dCTP + 0.02481 TTP + 0.000223 Siroheme + 5.5e-05 Bactoprenyl diphosphate + 0.006767 Fe2+ + 0.006767 fe3 + 0.001345 two linked disacharide tripeptide murein units (uncrosslinked, middle of chain) + 0.000605 two disacharide linked murein units, tripeptide crosslinked tetrapeptide (A2pm->D-ala) (middle of chain) + 0.005381 two linked disacharide tetrapeptide murein units (uncrosslinked, middle of chain) + 0.005448 two disacharide linked murein units, tetrapeptide corsslinked tetrapeptide (A2pm->D-ala) (middle of chain) + 0.000673 three disacharide linked murein units (tetrapeptide crosslinked tetrapeptide (A2pm->D-ala) & tetrapeptide corsslinked tetrapeptide (A2pm->D-ala)) (middle of chain) -> 59.81 ADP + 58.8062 Phosphate + 0.7498 PPi + 59.81 H+ + Biomass in the cytosol. Biomass_Bacteria, no gene assigned.
- D-mannose-6-phosphate <-> D-fructose-6-phosphate in the cytosol. D-Mannose-6-phosphate ketol-isomerase (EC 5.3.1.8), no gene assigned.
- PPi + D-fructose-6-phosphate -> Phosphate + H+ + D-fructose-1,6-bisphosphate in the cytosol. Pyrophosphate:D-fructose-6-phosphate 1-phosphotransferase (EC 2.7.1.90), no gene assigned.
- CTP + D-fructose-6-phosphate -> CDP + D-fructose-1,6-bisphosphate in the cytosol. CTP:D-fructose-6-phosphate 1-phosphotransferase (EC 2.7.1.11), no gene assigned.
- Phosphoenolpyruvate + CDP -> Pyruvate + CTP in the cytosol. CTP:pyruvate O2-phosphotransferase (EC 2.7.1.40), no gene assigned.
- TPP + ALCTT <-> Pyruvate + 2-Hydroxyethyl-ThPP in the cytosol. 2-Acetolactate pyruvate-lyase (carboxylating) (EC 2.2.1.6), no gene assigned.
- NADH + Pyruvate + H+ + L-Norvaline -> H2O + NAD + (2S)-2-{[1-(R)-Carboxyethyl]amino}pentanoate in the cytosol. (2S)-2-{[1-(R)-carboxyethyl]amino}pentanoate dehydrogenase (NAD+, (EC 1.5.1.28), no gene assigned.
- CoA + Pyruvate + Oxidizedferredoxin -> CO2 + Acetyl-CoA + H+ + Reducedferredoxin in the cytosol. rxn05938 (EC 1.2.7.1), no gene assigned.
- Acetyl-CoA + Maltose -> CoA + Acetyl-maltose in the cytosol. Acetyl-CoA:maltose O-acetyltransferase (EC 2.3.1.79), no gene assigned.
- Acetyl-CoA + Bekanamycin -> CoA + H+ + N6'-Acetylkanamycin-B in the cytosol. Acetyl-CoA:kanamycin-B N6'-acetyltransferase (EC 2.3.1.82), no gene assigned.
- Acetyl-CoA + beta-D-Galactoside -> CoA + 6-Acetyl-beta-D-galactoside in the cytosol. Acyl-CoA:beta-D-galactoside 6-acetyltransferase (EC 2.3.1.18), no gene assigned.
- Acetyl-CoA + Carboxybiotin-carboxyl-carrier protein -> Malonyl-CoA + Holo-[carboxylase] in the cytosol. Acetyl-CoA:carbon-dioxide ligase (ADP-forming) (EC 6.4.1.2), no gene assigned.
- ATP + H2CO3 + Holo-[carboxylase] <-> ADP + Phosphate + H+ + Carboxybiotin-carboxyl-carrier protein in the cytosol. biotin-carboxyl-carrier-protein:carbon-dioxide ligase (ADP-forming) (EC 6.3.4.14), no gene assigned.
- Acetyl-CoA + D-Glucose -> CoA + 6-Acetyl-D-glucose in the cytosol. D-glucose O-acetyltransferase (EC 2.3.1.79), no gene assigned.
- Acetyl-CoA + Spermidine -> CoA + H+ + N8-Acetylspermidine in the cytosol. Spermidine acetyltransferase (N8) (EC 2.3.1.57), no gene assigned.
- 2 Acetyl-CoA + Spermine -> 2 CoA + 2 H+ + N1,N12-Diacetylspermine in the cytosol. Spermidine acetyltransferase (spermine) (EC 2.3.1.57), no gene assigned.
- Acetyl-CoA + Histone-L-lysine -> CoA + Acetylhistone in the cytosol. Acetyl-CoA:histone acetyltransferase (EC 2.3.1.48), no gene assigned.
- 2 L-Glutamate + Oxidizedferredoxin <-> 2-Oxoglutarate + L-Glutamine + 2 H+ + Reducedferredoxin in the cytosol. L-Glutamate:ferredoxin oxidoreductase (transaminating) (EC 1.4.7.1), no gene assigned.
- 2-Oxoglutarate + 4-Hydroxy-L-glutamate <-> L-Glutamate + 4-Hydroxy-2-oxoglutarate in the cytosol. 4-Hydroxy-L-glutamate:2-oxoglutarate aminotransferase (EC 2.6.1.23, 2.6.1.1), no gene assigned.
- ATP + L-Glutamate + 10-Formyltetrahydrofolate -> ADP + Phosphate + H+ + 10-Formyl-THF-L-glutamate in the cytosol. 10-Formyltetrahydrofolate:L-glutamate ligase (ADP-forming) (EC 6.3.2.12, 6.3.2.17), no gene assigned.
- ATP + L-Glutamate + 10-Formyl-THF-L-glutamate -> ADP + Phosphate + H+ + 10-Formyl-THF-polyglutamate in the cytosol. 10-Formyltetrahydrofolyl L-glutamate:L-glutamate gamma-ligase (EC 6.3.2.17), no gene assigned.
- NADPH + CO2 + 2-Oxoglutarate -> NADP + 2 H+ + Oxalosuccinate in the cytosol. Oxalosuccinate:NADP+ oxidoreductase (decarboxylating) (EC 1.1.1.42), no gene assigned.
- CO2 + H+ + Succinyl-CoA + Reducedferredoxin <-> CoA + 2-Oxoglutarate + Oxidizedferredoxin in the cytosol. 2-oxoglutarate synthase (rev) (EC 1.2.7.3), no gene assigned.
- NADH + 2-Oxoglutarate + H+ -> NAD + 2-Hydroxyglutarate in the cytosol. rxn11732 (EC 1.1.1.95), no gene assigned.
- 2 Oxidizedferredoxin + H2 -> 2 H+ + 2 Reducedferredoxin in the cytosol. Reduced ferredoxin:H+ oxidoreductase (EC 1.12.7.2), no gene assigned.
- NADP + H+ + Reducedferredoxin <-> NADPH + Oxidizedferredoxin in the cytosol. Ferredoxin:NADP+ oxidoreductase (EC 1.18.1.2), no gene assigned.
- CoA + 2-Oxobutyrate + Oxidizedferredoxin <-> CO2 + H+ + Propionyl-CoA + Reducedferredoxin in the cytosol. 2-oxobutanoate:ferredoxin 2-oxidoreductase (CoA-propionylating) (EC 1.2.7.1, 1.2.7.2), no gene assigned.
- CO2 + H+ + S-2-(Indol-3-yl)acetyl-CoA + Reducedferredoxin -> CoA + Indolepyruvate + Oxidizedferredoxin in the cytosol. 3-(indol-3-yl)pyruvate:ferredoxin oxidoreductase (EC 1.2.7.8), no gene assigned.
- CoA + Pyruvate + FMN + H+ -> CO2 + Acetyl-CoA + FMNH2 in the cytosol. PDH2 (EC 1.2.7.1), no gene assigned.
- 5-10-Methylenetetrahydrofolate + dUMP + FMNH2 <-> FMN + Tetrahydrofolate + dTMP in the cytosol. TMDSf (EC 2.1.1.45), no gene assigned.
- Pyruvate + dCTP <-> Phosphoenolpyruvate + dCDP in the cytosol. rxn90004 (EC 2.7.1.40), no gene assigned.
- UDP + Phosphoenolpyruvate -> Pyruvate + UTP in the cytosol. UTP:pyruvate O2-phosphotransferase (EC 2.7.1.40), no gene assigned.
- Pyruvate + TTP <-> Phosphoenolpyruvate + dTDP in the cytosol. rxn90005 (EC 2.7.1.40), no gene assigned.
- Phosphoenolpyruvate + IDP -> Pyruvate + ITP in the cytosol. ITP:pyruvate O2-phosphotransferase (EC 2.7.1.40), no gene assigned.
- ITP + D-fructose-6-phosphate -> IDP + D-fructose-1,6-bisphosphate in the cytosol. ITP:D-fructose-6-phosphate 1-phosphotransferase (EC 2.7.1.11), no gene assigned.
- AMP + ITP <-> ADP + IDP in the cytosol. adentylate kinase (ITP) (EC 2.7.4.3), no gene assigned.
- ITP + Sedoheptulose7-phosphate -> IDP + Sedoheptulose 1,7-bisphosphate in the cytosol. ITP:Sedoheptulose 7-phosphate 1-phosphotransferase (EC 2.7.1.11), no gene assigned.
- UTP + D-fructose-6-phosphate -> UDP + D-fructose-1,6-bisphosphate in the cytosol. UTP:D-fructose-6-phosphate 1-phosphotransferase (EC 2.7.1.11), no gene assigned.
- UTP + Sedoheptulose7-phosphate -> UDP + Sedoheptulose 1,7-bisphosphate in the cytosol. UTP:Sedoheptulose 7-phosphate 1-phosphotransferase (EC 2.7.1.11), no gene assigned.
- UTP + N-Acetyl-D-glucosamine1-phosphate <-> PPi + UDP-N-acetyl-D-galactosamine in the cytosol. UDP-N-acetylglucosamine diphosphorylase (EC 2.7.7.23), no gene assigned.
- H2O + UDP-N-acetyl-D-galactosamine -> UMP + N-Acetyl-D-galactosamine 1-phosphate in the cytosol. UDP-N-acetyl-D-galactosamine pyrophosphohydrolase (periplasm) (EC 3.6.1.45), no gene assigned.
- Undecaprenylphosphate + UDP-N-acetylmuramoyl-L-alanyl-D-glutamyl-L-lysyl-D-alanyl-D-alanine <-> UMP + N-acetylmuramoyl-L-alanyl-D-glutamyl-L-lysyl-D-alanyl-D-alanine-diphosphoundecaprenol in the cytosol. UDPMurAc(oyl-L-Ala-D-gamma-Glu-L-Lys-D-Ala-D-Ala):undecaprenyl- (EC 2.7.8.13), no gene assigned.
- UDP-N-acetylglucosamine + N-acetylmuramoyl-L-alanyl-D-glutamyl-L-lysyl-D-alanyl-D-alanine-diphosphoundecaprenol <-> UDP + Undecaprenyl-diphospho-N-acetylmuramoyl-(N-acetylglucosamine)-L-alanyl-D-glutamyl-L-lysyl-D-alanyl-D-alanine in the cytosol. UDP-N-acetylglucosamine-N-acetylmuramyl-(pentapeptide)pyrophosphoryl-undecaprenol N-acetylglucosamine transferase (EC 2.4.1.227), no gene assigned.
- ATP + NH3 + Undecaprenyl-diphospho-N-acetylmuramoyl-(N-acetylglucosamine)-L-alanyl-D-glutamyl-L-lysyl-D-alanyl-D-alanine -> ADP + Phosphate + H+ + Undecaprenyl-diphospho-N-acetylmuramoyl-(N-acetylglucosamine)-L-alanyl-D-glutaminyl-L-lysyl-D-alanyl-D-alanine in the cytosol. Undecaprenyl-diphospho-N-acetylmuramoyl-(N-acetylglucosamine)- (EC 6.3.1.2), no gene assigned.
- Undecaprenyl-diphospho-N-acetylmuramoyl-(N-acetylglucosamine)-L-alanyl-D-glutaminyl-L-lysyl-D-alanyl-D-alanine + 5 Glycyl-tRNA(Gly) -> 5 H+ + Undecaprenyl-diphospho-N-acetylmuramoyl-(N-acetylglucosamine)-L- alanyl-D-glutaminyl-L-lysyl-(glycyl)5-D-alanyl-D-alanine + 5 tRNA(Gly) in the cytosol. L-Alanyl-tRNA:UDP-N-acetylmuramoyl-L-alanyl-D-glutamyl-L-lysyl-D- (EC 2.3.2.10), no gene assigned.
- 4 H+ + Undecaprenyl-diphospho-N-acetylmuramoyl-(N-acetylglucosamine)-L- alanyl-D-isoglutaminyl-L-lysyl-(glycyl)5-D-alanyl-D-alanine + 5 tRNA(Gly) -> Undecaprenyl-diphospho-N-acetylmuramoyl-(N-acetylglucosamine)-L-alanyl-D-isoglutaminyl-L-lysyl-D-alanyl-D-alanine + 5 Glycyl-tRNA(Gly) in the cytosol. L-Alanyl-tRNA:UDP-N-acetylmuramoyl-L-alanyl-D-glutamyl-L-lysyl-D- (EC 2.3.2.10), no gene assigned.
- Undecaprenyl-diphospho-N-acetylmuramoyl-(N-acetylglucosamine)-L-alanyl-D-glutaminyl-meso-2,6-diaminopimeloyl-D-alanyl-D-alanine + 5 Glycyl-tRNA(Gly) -> 5 H+ + Undecaprenyl-diphospho-N-acetylmuramoyl-(N-acetylglucosamine)-L- alanyl-D-glutaminyl-meso-2,6-diaminopimeloyl-(glycyl)5-D-alanyl-D- alanine + 5 tRNA(Gly) in the cytosol. L-Alanyl-tRNA:UDP-N-acetylmuramoyl-L-alanyl-D-glutamyl-L-lysyl-D- (EC 2.3.2.10), no gene assigned.
- 2-Oxobutyrate + 2-Hydroxyethyl-ThPP -> TPP + 2-Aceto-2-hydroxybutanoate in the cytosol. (S)-2-Aceto-2-hydroxybutanoate pyruvate-lyase (carboxylating) (EC 2.2.1.6), no gene assigned.
- TPP + D-Xylulose5-phosphate <-> Glyceraldehyde3-phosphate + 2-(1,2-Dihydroxyethyl)-TPP in the cytosol. D-xylulose-5-phosphate:thiamin diphosphate (EC 2.2.1.1, 2.2.1.3), no gene assigned.
- TPP + Sedoheptulose7-phosphate <-> ribose-5-phosphate + 2-(1,2-Dihydroxyethyl)-TPP in the cytosol. D-Sedoheptulose-7-phosphate:thiamin diphosphate (EC 2.2.1.1), no gene assigned.
- CTP + Sedoheptulose7-phosphate -> CDP + Sedoheptulose 1,7-bisphosphate in the cytosol. CTP:Sedoheptulose 7-phosphate 1-phosphotransferase (EC 2.7.1.11), no gene assigned.
- CTP + 1,2-didodecanoyl-sn-glycerol 3-phosphate <-> PPi + CDP-1,2-didodecanoylglycerol in the cytosol. CDP-diacylglycerol synthetase (n-C12:0) (EC 2.7.7.41), no gene assigned.
- Glycerol-3-phosphate + CDP-1,2-didodecanoylglycerol <-> CMP + Phosphatidylglycerophosphate didodecanoyl in the cytosol. Phosphatidylglycerol synthase (n-C12:0) (EC 2.7.8.5), no gene assigned.
- L-Serine + CDP-1,2-didodecanoylglycerol -> CMP + H+ + phosphatidylserine didodecanoyl in the cytosol. Phosphatidylserine syntase (n-C12:0) (EC 2.7.8.8), no gene assigned.
- 2 H+ + phosphatidylserine didodecanoyl <-> CO2 + phosphatidylethanolamine didodecanoyl in the cytosol. Phosphatidylserine decarboxylase (n-C12:0) (EC 4.1.1.65), no gene assigned.
- CTP + 1,2-ditetradecanoyl-sn-glycerol 3-phosphate <-> PPi + CDP-1,2-ditetradecanoylglycerol in the cytosol. CDP-diacylglycerol synthetase (n-C14:0) (EC 2.7.7.41), no gene assigned.
- Glycerol-3-phosphate + CDP-1,2-ditetradecanoylglycerol <-> CMP + Phosphatidylglycerophosphate ditetradecanoyl in the cytosol. Phosphatidylglycerol synthase (n-C14:0) (EC 2.7.8.5), no gene assigned.
- L-Serine + CDP-1,2-ditetradecanoylglycerol -> CMP + H+ + phosphatidylserine ditetradecanoyl in the cytosol. Phosphatidylserine syntase (n-C14:0) (EC 2.7.8.8), no gene assigned.
- 2 H+ + phosphatidylserine ditetradecanoyl <-> CO2 + phosphatidylethanolamine ditetradecanoyl in the cytosol. Phosphatidylserine decarboxylase (n-C14:0) (EC 4.1.1.65), no gene assigned.
- CTP + 1,2-ditetradec-7-enoyl-sn-glycerol 3-phosphate <-> PPi + CDP-1,2-ditetradec-7-enoylglycerol in the cytosol. CDP-diacylglycerol synthetase (n-C14:1) (EC 2.7.7.41), no gene assigned.
- Glycerol-3-phosphate + CDP-1,2-ditetradec-7-enoylglycerol <-> CMP + Phosphatidylglycerophosphate ditetradec-7-enoyl in the cytosol. Phosphatidylglycerol synthase (n-C14:1) (EC 2.7.8.5), no gene assigned.
- L-Serine + CDP-1,2-ditetradec-7-enoylglycerol -> CMP + H+ + phosphatidylserine ditetradec-7-enoyl in the cytosol. Phosphatidylserine syntase (n-C14:1) (EC 2.7.8.8), no gene assigned.
- 2 H+ + phosphatidylserine ditetradec-7-enoyl <-> CO2 + phosphatidylethanolamine ditetradec-7-enoyl in the cytosol. Phosphatidylserine decarboxylase (n-C14:1) (EC 4.1.1.65), no gene assigned.
- CTP + 1,2-dihexadecanoyl-sn-glycerol 3-phosphate <-> PPi + CDP-1,2-dihexadecanoylglycerol in the cytosol. CDP-diacylglycerol synthetase (n-C16:0) (EC 2.7.7.41), no gene assigned.
- Glycerol-3-phosphate + CDP-1,2-dihexadecanoylglycerol -> CMP + Phosphatidylglycerophosphate dihexadecanoyl in the cytosol. Phosphatidylglycerol synthase (n-C16:0) (EC 2.7.8.5), no gene assigned.
- L-Serine + CDP-1,2-dihexadecanoylglycerol -> CMP + H+ + phosphatidylserine dihexadecanoyl in the cytosol. Phosphatidylserine syntase (n-C16:0) (EC 2.7.8.8), no gene assigned.
- 2 H+ + phosphatidylserine dihexadecanoyl <-> CO2 + phosphatidylethanolamine dihexadecanoyl in the cytosol. Phosphatidylserine decarboxylase (n-C16:0) (EC 4.1.1.65), no gene assigned.
- CTP + 1,2-dihexadec-9-enoyl-sn-glycerol 3-phosphate <-> PPi + CDP-1,2-dihexadec-9-enoylglycerol in the cytosol. CDP-diacylglycerol synthetase (n-C16:1) (EC 2.7.7.41), no gene assigned.
- Glycerol-3-phosphate + CDP-1,2-dihexadec-9-enoylglycerol <-> CMP + Phosphatidylglycerophosphate dihexadec-9-enoyl in the cytosol. Phosphatidylglycerol synthase (n-C16:1) (EC 2.7.8.5), no gene assigned.
- L-Serine + CDP-1,2-dihexadec-9-enoylglycerol -> CMP + H+ + phosphatidylserine dihexadec-9-enoyl in the cytosol. Phosphatidylserine syntase (n-C16:1) (EC 2.7.8.8), no gene assigned.
- 2 H+ + phosphatidylserine dihexadec-9-enoyl <-> CO2 + phosphatidylethanolamine dihexadec-9enoyl in the cytosol. Phosphatidylserine decarboxylase (n-C16:1) (EC 4.1.1.65), no gene assigned.
- CTP + 1,2-dioctadecanoyl-sn-glycerol 3-phosphate <-> PPi + CDP-1,2-dioctadecanoylglycerol in the cytosol. CDP-diacylglycerol synthetase (n-C18:0) (EC 2.7.7.41), no gene assigned.
- Glycerol-3-phosphate + CDP-1,2-dioctadecanoylglycerol <-> CMP + Phosphatidylglycerophosphate dioctadecanoyl in the cytosol. Phosphatidylglycerol synthase (n-C18:0) (EC 2.7.8.5), no gene assigned.
- L-Serine + CDP-1,2-dioctadecanoylglycerol -> CMP + H+ + phosphatidylserine dioctadecanoyl in the cytosol. Phosphatidylserine syntase (n-C18:0) (EC 2.7.8.8), no gene assigned.
- 2 H+ + phosphatidylserine dioctadecanoyl <-> CO2 + phosphatidylethanolamine dioctadecanoyl in the cytosol. Phosphatidylserine decarboxylase (n-C18:0) (EC 4.1.1.65), no gene assigned.
- CTP + 1,2-dioctadec-11-enoyl-sn-glycerol 3-phosphate <-> PPi + CDP-1,2-dioctadec-11-enoylglycerol in the cytosol. CDP-diacylglycerol synthetase (n-C18:1) (EC 2.7.7.41), no gene assigned.
- Glycerol-3-phosphate + CDP-1,2-dioctadec-11-enoylglycerol <-> CMP + Phosphatidylglycerophosphate dioctadec-11-enoyl in the cytosol. Phosphatidylglycerol synthase (n-C18:1) (EC 2.7.8.5), no gene assigned.
- L-Serine + CDP-1,2-dioctadec-11-enoylglycerol -> CMP + H+ + phosphatidylserine dioctadec-11-enoyl in the cytosol. Phosphatidylserine syntase (n-C18:1) (EC 2.7.8.8), no gene assigned.
- 2 H+ + phosphatidylserine dioctadec-11-enoyl <-> CO2 + phosphatidylethanolamine dioctadec-11-enoyl in the cytosol. Phosphatidylserine decarboxylase (n-C18:1) (EC 4.1.1.65), no gene assigned.
- CTP + flavodoxin (reduced) <-> H2O + dCTP + flavodoxin (oxidized) in the cytosol. ribonucleoside-triphosphate reductase (CTP) (flavodoxin), no gene assigned.
- NADPH + H+ + flavodoxin (oxidized) <-> NADP + flavodoxin (reduced) in the cytosol. flavodoxin reductase (NADPH) (EC 1.18.1.2), no gene assigned.
- ATP + flavodoxin (reduced) <-> H2O + dATP + flavodoxin (oxidized) in the cytosol. ribonucleoside-triphosphate reductase (ATP) (flavodoxin), no gene assigned.
- H+ + dATP + 3-Phosphoglycerate <-> dADP + 1,3-Bisphospho-D-glycerate in the cytosol. rxn90003 (EC 2.7.2.3), no gene assigned.
- H+ + 3-Phosphoglycerate + dGTP <-> 1,3-Bisphospho-D-glycerate + dGDP in the cytosol. rxn90002 (EC 2.7.2.3), no gene assigned.
- CTP + Mevalonic acid -> CDP + 5-phosphomevalonate in the cytosol. mevalonate kinase (ctp) (EC 2.7.1.36), no gene assigned.
- CTP + L-Cysteine + 4-phosphopantothenate -> Phosphate + H+ + CDP + (R)-4'-Phosphopantothenoyl-L-cysteine in the cytosol. phosphopantothenate-cysteine ligase (EC 6.3.2.5), no gene assigned.
- CTP + 1,2-diisoheptadecanoyl-sn-glycerol 3-phosphate <-> PPi + CDP-1,2-diisoheptadecanoylglycerol in the cytosol. isoheptadecanoyl-phosphatidate cytidylyltransferase (EC 2.7.7.41), no gene assigned.
- L-Serine + CDP-1,2-diisoheptadecanoylglycerol -> CMP + H+ + Diisoheptadecanoylphosphatidylserine in the cytosol. isoheptadecanoyl-CDPdiacylglycerol-serine O-phosphatidyltransferase (EC 2.7.8.8), no gene assigned.
- Glycerol-3-phosphate + CDP-1,2-diisoheptadecanoylglycerol -> CMP + Diisoheptadecanoylphosphatidylglycerophosphate in the cytosol. isoheptadecanoyl-CDPdiacylglycerol:sn-glycerol-3-phosphate 3-phosphatidyltransferase (EC 2.7.8.5), no gene assigned.
- CTP + 1,2-dianteisoheptadecanoyl-sn-glycerol 3-phosphate <-> PPi + CDP-1,2-dianteisoheptadecanoylglycerol in the cytosol. anteisoheptadecanoyl-phosphatidate cytidylyltransferase (EC 2.7.7.41), no gene assigned.
- L-Serine + CDP-1,2-dianteisoheptadecanoylglycerol -> CMP + H+ + Dianteisoheptadecanoylphosphatidylserine in the cytosol. anteisoheptadecanoyl-CDPdiacylglycerol-serine O-phosphatidyltransferase (EC 2.7.8.8), no gene assigned.
- Glycerol-3-phosphate + CDP-1,2-dianteisoheptadecanoylglycerol -> CMP + Dianteisoheptadecanoylphosphatidylglycerophosphate in the cytosol. anteisoheptadecanoyl-CDPdiacylglycerol:sn-glycerol-3-phosphate 3-phosphatidyltransferase (EC 2.7.8.5), no gene assigned.
- CTP + 1,2-diisotetradecanoyl-sn-glycerol 3-phosphate <-> PPi + CDP-1,2-diisotetradecanoylglycerol in the cytosol. isotetradecanoyl-phosphatidate cytidylyltransferase (EC 2.7.7.41), no gene assigned.
- L-Serine + CDP-1,2-diisotetradecanoylglycerol -> CMP + H+ + Diisotetradecanoylphosphatidylserine in the cytosol. isotetradecanoyl-CDPdiacylglycerol-serine O-phosphatidyltransferase (EC 2.7.8.8), no gene assigned.
- Glycerol-3-phosphate + CDP-1,2-diisotetradecanoylglycerol -> CMP + Diisotetradecanoylphosphatidylglycerophosphate in the cytosol. isotetradecanoyl-CDPdiacylglycerol:sn-glycerol-3-phosphate 3-phosphatidyltransferase (EC 2.7.8.5), no gene assigned.
- CTP + 1,2-diisopentadecanoyl-sn-glycerol 3-phosphate <-> PPi + CDP-1,2-diisopentadecanoylglycerol in the cytosol. isopentadecanoyl-phosphatidate cytidylyltransferase (EC 2.7.7.41), no gene assigned.
- L-Serine + CDP-1,2-diisopentadecanoylglycerol -> CMP + H+ + Diisopentadecanoylphosphatidylserine in the cytosol. isopentadecanoyl-CDPdiacylglycerol-serine O-phosphatidyltransferase (EC 2.7.8.8), no gene assigned.
- Glycerol-3-phosphate + CDP-1,2-diisopentadecanoylglycerol -> CMP + Diisopentadecanoylphosphatidylglycerophosphate in the cytosol. isopentadecanoyl-CDPdiacylglycerol:sn-glycerol-3-phosphate 3-phosphatidyltransferase (EC 2.7.8.5), no gene assigned.
- CTP + 1,2-dianteisopentadecanoyl-sn-glycerol 3-phosphate <-> PPi + CDP-1,2-dianteisopentadecanoylglycerol in the cytosol. anteisopentadecanoyl-phosphatidate cytidylyltransferase (EC 2.7.7.41), no gene assigned.
- L-Serine + CDP-1,2-dianteisopentadecanoylglycerol -> CMP + H+ + Dianteisopentadecanoylphosphatidylserine in the cytosol. anteisopentadecanoyl-CDPdiacylglycerol-serine O-phosphatidyltransferase (EC 2.7.8.8), no gene assigned.
- Glycerol-3-phosphate + CDP-1,2-dianteisopentadecanoylglycerol -> CMP + Dianteisopentadecanoylphosphatidylglycerophosphate in the cytosol. anteisopentadecanoyl-CDPdiacylglycerol:sn-glycerol-3-phosphate 3-phosphatidyltransferase (EC 2.7.8.5), no gene assigned.
- CTP + 1,2-diisohexadecanoyl-sn-glycerol 3-phosphate <-> PPi + CDP-1,2-diisohexadecanoylglycerol in the cytosol. isohexadecanoyl-phosphatidate cytidylyltransferase (EC 2.7.7.41), no gene assigned.
- L-Serine + CDP-1,2-diisohexadecanoylglycerol -> CMP + H+ + Diisohexadecanoylphosphatidylserine in the cytosol. isohexadecanoyl-CDPdiacylglycerol-serine O-phosphatidyltransferase (EC 2.7.8.8), no gene assigned.
- Glycerol-3-phosphate + CDP-1,2-diisohexadecanoylglycerol -> CMP + Diisohexadecanoylphosphatidylglycerophosphate in the cytosol. isohexadecanoyl-CDPdiacylglycerol:sn-glycerol-3-phosphate 3-phosphatidyltransferase (EC 2.7.8.5), no gene assigned.
- NADP + trans-1,2-Dihydrobenzene-1,2-diol -> NADPH + H+ + Catechol in the cytosol. trans-1,2-dihydrobenzene-1,2-diol:NADP+ oxidoreductase (EC 1.3.1.20), no gene assigned.
- H2O + cellobiose 6-phoshate -> D-Glucose + D-glucose-6-phosphate in the cytosol. 6-Phospho-beta-D-glucosyl-(1,4)-D-gluxose glucohydrolase (EC 3.2.1.86), no gene assigned.
- D-Glucose <-> D-Fructose in the cytosol. xylose isomerase (EC 5.3.1.5), no gene assigned.
- Maltose + Maltohexaose <-> D-Glucose + Maltoheptaose in the cytosol. Amylomaltase (maltohexaose) (EC 2.4.1.25), no gene assigned.
- ATP + D-Glucose -> ADP + beta-D-Glucose 6-phosphate in the cytosol. Glucokinase (EC 2.7.1.2), no gene assigned.
- H2O + alpha-Methyl-D-glucoside <-> D-Glucose + Methanol in the cytosol. beta-glucosidase (methyl-alpha-D-glucoside) (EC 3.2.1.21), no gene assigned.
- H2O + beta-Methylglucoside <-> D-Glucose + Methanol in the cytosol. beta-glucosidase (EC 3.2.1.21), no gene assigned.
- H2O + Protein glutamate methyl ester <-> H+ + Methanol + Protein glutamate in the cytosol. Protein-L-glutamate-O4-methyl-ester acylhydrolase (EC 3.1.1.61), no gene assigned.
- S-Adenosyl-L-methionine + Protein glutamate -> S-Adenosyl-homocysteine + Protein glutamate methyl ester in the cytosol. S-Adenosyl-L-methionine:protein-L-glutamate O-methyltransferase (EC 2.1.1.80), no gene assigned.
- H2O + Glycerophosphodiester -> Alcohol + Glycerol-3-phosphate in the cytosol. Glycerophosphodiester glycerophosphohydrolase (EC 3.1.4.46), no gene assigned.
- Glycerol-3-phosphate + 0.1 Palmitoyl-CoA + 0.03 strcoa + 0.03 Myristoyl-CoA + 0.07 fa11coa + 0.17 fa12coa + 0.01 fa1coa + 0.2 fa3coa + 0.34 fa4coa + 0.05 fa6coa <-> CoA + 0.01 1ag3p_BS in the cytosol. G3POA_BS (EC 2.3.1.15), no gene assigned.
- Glycerol-3-phosphate + 0.1 Palmitoyl-CoA + 0.03 strcoa + 0.03 Myristoyl-CoA + 0.07 Iso-C17:0 CoA + 0.17 Anteiso-C17:0 CoA + 0.01 Iso-C14:0 CoA + 0.2 Iso-C15:0 CoA + 0.34 Anteiso-C15:0 CoA + 0.05 Iso-C16:0 CoA <-> CoA + 0.01 1ag3p_BS in the cytosol. glycerol-3-phosphate O-acyltransferase (EC 2.3.1.15), no gene assigned.
- Glycerol-3-phosphate + Dodecanoyl-ACP -> ACP + 1-dodecanoyl-sn-glycerol 3-phosphate in the cytosol. glycerol-3-phosphate acyltransferase (C12:0) (EC 2.3.1.15), no gene assigned.
- CoA + Myristoyl-ACP <-> Myristoyl-CoA + ACP in the cytosol. tetradecanoyl-ACP:[acyl-carrier-protein] transferase (EC 2.3.1.1), no gene assigned.
- Glycerol-3-phosphate + Myristoyl-CoA -> CoA + 1-tetradecanoyl-sn-glycerol 3-phosphate in the cytosol. myristoyl-glycerol-3-phosphate O-acyltransferase (EC 2.3.1.15), no gene assigned.
- Myristoyl-ACP + 1-tetradecanoyl-sn-glycerol 3-phosphate -> ACP + 1,2-ditetradecanoyl-sn-glycerol 3-phosphate in the cytosol. 1-tetradecanoyl-sn-glycerol 3-phosphate O-acyltransferase (n-C14:0) (EC 2.3.1.51), no gene assigned.